Entomospira culicis BR149

Carbohydrate-active enzymes of this genome, by CAZy family (locus or protein name [GenBank protein]).
Taxonomy ID: 2719989
Lineage: cellular organisms; Bacteria; Pseudomonadati; Spirochaetota; Spirochaetia; Spirochaetales; Spirochaetaceae; Entomospira
Glycoside Hydrolases (GH) in 28 proteins; GlycosylTransferases (GT) in 20 proteins; Carbohydrate Esterases (CE) in 1 proteins; Carbohydrate-Binding Modules (CBM) in 7 proteins

GH1 (1): PVA47_01560 [WDI39130.1]
GH3 (2): PVA47_04075 [WDI38134.1]; PVA47_04070 [WDI38133.1]
GH4 (3): PVA47_04365 [WDI38188.1]; PVA47_07400 [WDI38764.1]; PVA47_01825 [WDI39178.1]
GH13 (6): PVA47_07710 [WDI38824.1]; PVA47_03995 [WDI38118.1]; PVA47_05375 [WDI38382.1]; PVA47_04020 [WDI38123.1]; PVA47_05130 (PulA) [WDI38336.1]; PVA47_04910 (GlgX) [WDI38295.1]
GH23 (1): PVA47_02500 [WDI39299.1]
GH23+CBM50 (1): PVA47_07010 [WDI38689.1]
GH30 (1): PVA47_08055 [WDI39614.1]
GH31 (1): PVA47_08215 [WDI39646.1]
GH36 (1): PVA47_03460 [WDI39482.1]
GH38 (1): PVA47_04015 [WDI38122.1]
GH42 (1): PVA47_03455 [WDI39481.1]
GH57 (2): PVA47_04540 (fragment) [WDI38223.1]; PVA47_04750 [WDI38264.1]
GH63 (1): PVA47_05390 [WDI38385.1]
GH77 (1): PVA47_07700 (MalQ) [WDI38822.1]
GH133 (1): PVA47_07715 [WDI38825.1]
GH144 (1): PVA47_04060 [WDI38131.1]
GH170 (2): PVA47_07385 [WDI38761.1]; PVA47_00470 [WDI38925.1]
GT2 (5): PVA47_07950 [WDI39687.1]; PVA47_07920 [WDI39681.1]; PVA47_07915 [WDI39680.1]; PVA47_07935 [WDI39684.1]; PVA47_07930 [WDI39683.1]
GT4 (4): PVA47_01155 [WDI39052.1]; PVA47_01160 [WDI39053.1]; PVA47_07615 [WDI38805.1]; PVA47_07265 [WDI38739.1]
GT5 (1): PVA47_00500 (GlgA) [WDI38931.1]
GT8 (5): PVA47_07925 [WDI39682.1]; PVA47_06640 [WDI38618.1]; PVA47_06625 [WDI38615.1]; PVA47_06630 [WDI38616.1]; PVA47_06635 [WDI38617.1]
GT26 (1): PVA47_00870 [WDI38998.1]
GT28 (1): PVA47_02615 (MurG) [WDI39320.1]
GT35 (1): PVA47_02480 [WDI39295.1]
GT51 (1): PVA47_05650 [WDI38437.1]
GT104 (1): PVA47_06965 (EarP) [WDI38680.1]
CE9 (1): PVA47_01455 (NagA) [WDI39109.1]
CBM34+GH13 (1): PVA47_07695 [WDI38821.1]
CBM50 (3): PVA47_01735 [WDI39161.1]; PVA47_03815 [WDI39552.1]; PVA47_07600 [WDI38802.1]
CBM50+CBM50 (1): PVA47_02505 [WDI39300.1]
CBM50+CBM50+CBM50 (1): PVA47_01890 [WDI39190.1]